Glycogen biosynthesis in Hermetia illucens

Class: Glycan biosynthesis. Proteins placed by automatic annotation (unreviewed entries).

Member: glycogen(starch) synthase (EC 2.4.1.11). Genes: HERILL_LOCUS16086 (A0A7R8V6W3)
  [(1->4)-alpha-D-glucosyl](n) + UDP-alpha-D-glucose = [(1->4)-alpha-D-glucosyl](n+1) + UDP + H(+) [RHEA:18549]
Member: UTP--glucose-1-phosphate uridylyltransferase (EC 2.7.7.9). Genes: HERILL_LOCUS5043 (A0A7R8UJS9)
  alpha-D-glucose 1-phosphate + UTP + H(+) = UDP-alpha-D-glucose + diphosphate [RHEA:19889]
